Organism: Homo sapiens

Predicted complexes listed under this subunit:
STK25, TOM1L1, [this subunit], PKN1 [Havugimana2012]

Subunit: MAPK9